EMBL GEMs Spirosoma radiotolerans DG5A: Murein Biosynthesis
Organism: Spirosoma radiotolerans DG5A
13 reactions and 8 genes.
The model file names no subsystems; reactions are grouped by the subsystem or pathway that their identifiers have in BiGG, VMH, KEGG or MetaCyc, so a group may be only a fragment of its pathway.

1. N-Acetylneuraminate pyruvate-lyase, EC 2.5.1.56
   N-Acetyl-D-mannosamine + H2O + Phosphoenolpyruvate → N-Acetylneuraminate + Phosphate  (cytosol)
   Genes: WP_046375535.1

2. Murein D,D-carboxypeptidase (murein5p3p) (periplasm), EC 3.4.16.4
   H2O + Two linked disacharide pentapeptide and tripeptide murein units (uncrosslinked, middle of chain) → D-Alanine + Two linked disacharide tetrapeptide and tripeptide murein units (uncrosslinked, middle of chain)  (periplasm)
   Genes: WP_046574575.1

3. Murein L,D-carboxypeptidase (murein4p3p) (periplasm), EC 3.4.17.13
   H2O + Two linked disacharide tetrapeptide and tripeptide murein units (uncrosslinked, middle of chain) → D-Alanine + Two linked disacharide tripeptide murein units (uncrosslinked, middle of chain)  (periplasm)

4. Murein polymerizing transglycosylase
   2 Undecaprenyl-diphospho-N-acetylmuramoyl-(N-acetylglucosamine)-L-ala-D-glu-meso-2,6-diaminopimeloyl-D-ala-D-ala [cytosol] → 2 H+ [cytosol] + 2 Undecaprenyl diphosphate [cytosol] + Two linked disacharide pentapeptide murein units (uncrosslinked, middle of chain) [periplasm]
   Genes: WP_046573404.1 or WP_046575426.1 or WP_046576874.1 or WP_046580295.1

5. Murein crosslinking transpeptidase 1A:(A2pm->D-ala) (periplasm)
   Two linked disacharide pentapeptide murein units (uncrosslinked, middle of chain) → D-Alanine + Two disacharide linked murein units, pentapeptide crosslinked tetrapeptide (A2pm->D-ala) (middle of chain)  (periplasm)
   Genes: WP_046573404.1 or WP_046575401.1

6. Murein D,D-carboxypeptidase (murein5px4p) (periplasm), EC 3.4.16.4
   H2O + Two disacharide linked murein units, pentapeptide crosslinked tetrapeptide (A2pm->D-ala) (middle of chain) → D-Alanine + Two disacharide linked murein units, tetrapeptide corsslinked tetrapeptide (A2pm->D-ala) (middle of chain)  (periplasm)
   Genes: WP_046574575.1

7. Murein crosslinking transpeptidase 1B:(A2pm->A2pm) (periplasm)
   Two linked disacharide pentapeptide murein units (uncrosslinked, middle of chain) → D-Alanyl-D-alanine + Two disacharide linked murein units, pentapeptide corsslinked tripeptide (A2pm->A2pm) (middle of chain)  (periplasm)
   Genes: WP_046573404.1 or WP_046575401.1

8. Murein D,D-carboxypeptidase (murein5p5p) (periplasm), EC 3.4.16.4
   H2O + Two linked disacharide pentapeptide murein units (uncrosslinked, middle of chain) → D-Alanine + Two linked disacharide pentapeptide and tetrapeptide murein units (uncrosslinked, middle of chain)  (periplasm)
   Genes: WP_046574575.1

9. Murein D,D-carboxypeptidase (murein5p4p) (periplasm), EC 3.4.16.4
   H2O + Two linked disacharide pentapeptide and tetrapeptide murein units (uncrosslinked, middle of chain) → D-Alanine + Two linked disacharide tetrapeptide murein units (uncrosslinked, middle of chain)  (periplasm)
   Genes: WP_046574575.1

10. Murein L,D-carboxypeptidase (murein4p4p) (periplasm), EC 3.4.17.13
   H2O + Two linked disacharide tetrapeptide murein units (uncrosslinked, middle of chain) → D-Alanine + Two linked disacharide tetrapeptide and tripeptide murein units (uncrosslinked, middle of chain)  (periplasm)

11. Murein polymerizing transglycosylase 2 (three linked units)
   Undecaprenyl-diphospho-N-acetylmuramoyl-(N-acetylglucosamine)-L-ala-D-glu-meso-2,6-diaminopimeloyl-D-ala-D-ala [cytosol] + Two linked disacharide pentapeptide murein units (uncrosslinked, middle of chain) [periplasm] → H+ [cytosol] + Undecaprenyl diphosphate [cytosol] + Three linked disacharide pentapeptide murein units (uncrosslinked, middle of chain) [periplasm]
   Genes: WP_046573404.1 or WP_046574520.1 or WP_046580295.1

12. Murein crosslinking transpeptidase 1A:(A2pm->D-ala) (periplasm)
   Three linked disacharide pentapeptide murein units (uncrosslinked, middle of chain) → 2 D-Alanine + Three disacharide linked murein units (pentapeptide crosslinked tetrapeptide (A2pm->D-ala) tetrapeptide corsslinked tetrapeptide (A2pm->D-ala)) (middle of chain)  (periplasm)
   Genes: WP_046573404.1 or WP_046575401.1

13. Murein D,D-carboxypeptidase (murein5px4px4p) (periplasm), EC 3.4.16.4
   H2O + Three disacharide linked murein units (pentapeptide crosslinked tetrapeptide (A2pm->D-ala) tetrapeptide corsslinked tetrapeptide (A2pm->D-ala)) (middle of chain) → D-Alanine + Three disacharide linked murein units (tetrapeptide crosslinked tetrapeptide (A2pm->D-ala) & tetrapeptide corsslinked tetrapeptide (A2pm->D-ala)) (middle of chain)  (periplasm)
   Genes: WP_046574575.1

Genes: WP_046375535.1, WP_046573404.1, WP_046575401.1, WP_046574575.1, WP_046575426.1, WP_046576874.1, WP_046580295.1, WP_046574520.1